RNA biosynthesis > transcriptional regulation > transcription factor (OFP)
Elaeis guineensis, MapMan bin assignment (PLAZA 5.0)

Identifier: 15.5.35
Parent bin: RNA biosynthesis > transcriptional regulation

Genes assigned to this bin (27):
p5.00_sc00001_p0191, p5.00_sc00001_p0391, p5.00_sc00002_p0413, p5.00_sc00002_p0473, p5.00_sc00003_p0296, p5.00_sc00005_p0042, p5.00_sc00007_p0086, p5.00_sc00012_p0097, p5.00_sc00015_p0029, p5.00_sc00016_p0050, p5.00_sc00018_p0014, p5.00_sc00018_p0233, p5.00_sc00033_p0112, p5.00_sc00041_p0028, p5.00_sc00059_p0107, p5.00_sc00059_p0121, p5.00_sc00106_p0032, p5.00_sc00182_p0043, p5.00_sc00182_p0044, p5.00_sc00217_p0007, p5.00_sc00360_p0004, p5.00_sc04759_p0001, p5.00_sc06092_p0001, p5.00_sc09303_p0001, p5.00_sc09677_p0001,
p5.00_sc14810_p0001, p5.00_sc24172_p0001
